Ethanolamine degradation in Fusobacterium polymorphum

Class: Amine and polyamine degradation. Proteins placed by automatic annotation (unreviewed entries).

Member: ethanolamine ammonia-lyase (EC 4.3.1.7). Genes: eutC (CBG50_11600, A0A0S1YXE1), eutB (CBG50_11595, A0A1Z3CJQ9)
  ethanolamine = acetaldehyde + NH4(+) [RHEA:15313]
